# Enzyme classification > EC_6 ligases > EC_6.2 ligase forming carbon-sulfur bond

Organism: Digitaria exilis
Source: MapMan bin assignment (PLAZA 5.0)

Genes assigned to this bin (12):
Dexi5B01G0022270, Dexi4B01G0006750, Dexi8B01G0011360, Dexi4A01G0004150, Dexi8A01G0012670, Dexi3A01G0010210, Dexi5B01G0023720, Dexi8B01G0002470, Dexi5A01G0022120, Dexi8A01G0002800, Dexi5A01G0023500, Dexi3B01G0010390

Identifier: 50.6.2
Parent bin: Enzyme classification > EC_6 ligases
